PPP2R3C
Organism: Homo sapiens

Predicted complexes listed under this subunit:
ZGRF1, PPP2R3C [hu.MAP3]
ZGRF1, PPP2R3C, CEP19, RARRES2 [hu.MAP3]